Membrane Lipid Metabolism in Facklamia sourekii ATCC 700629
Subsystem of EMBL GEMs Facklamia sourekii ATCC 700629, a genome-scale metabolic model of Facklamia sourekii ATCC 700629. It holds 37 reactions and 11 genes.
The model file names no subsystems; reactions are grouped by the subsystem or pathway that their identifiers have in BiGG, VMH, KEGG or MetaCyc, so a group may be only a fragment of its pathway.

- 3-Oxododecanoyl-CoA + CoA → Acetyl-CoA + Decanoyl-CoA (n-C10:0CoA) in the cytosol. Acetyl-CoA C-acyltransferase (decanoyl-CoA) (r) (EC 2.3.1.9), encoded by WP_028118551.1.
- 2 Acetyl-CoA ⇌ Acetoacetyl-CoA + CoA in the cytosol. Acetyl-CoA C-acetyltransferase (EC 2.3.1.9), encoded by WP_028118551.1 or WP_028118557.1.
- Acetoacetyl-CoA + H+ + NADH ⇌ (S)-3-Hydroxybutanoyl-CoA + NAD+ in the cytosol. 3-hydroxyacyl-CoA dehydrogenase (acetoacetyl-CoA) (EC 1.1.1.35), encoded by WP_028118554.1.
- (S)-3-Hydroxybutanoyl-CoA ⇌ Crotonoyl-CoA + H2O in the cytosol. 3-hydroxyacyl-CoA dehydratase (3-hydroxybutanoyl-CoA) (EC 4.2.1.55), encoded by WP_028118546.1 or WP_051444747.1.
- Acetyl-CoA + Butanoyl-CoA ⇌ 3-Oxohexanoyl-CoA + CoA in the cytosol. Acetyl-CoA C-acyltransferase (butanoyl-CoA) (r) (EC 2.3.1.9), encoded by WP_028118551.1.
- 3-Oxohexanoyl-CoA + H+ + NADH ⇌ (S)-3-Hydroxyhexanoyl-CoA + NAD+ in the cytosol. 3-hydroxyacyl-CoA dehydrogenase (3-oxohexanoyl-CoA) (EC 1.1.1.35), encoded by WP_028118554.1.
- (S)-3-Hydroxyhexanoyl-CoA ⇌ H2O + Trans-Hex-2-enoyl-CoA in the cytosol. 3-hydroxyacyl-CoA dehydratase (3-hydroxyhexanoyl-CoA) (EC 4.2.1.74), encoded by WP_028118546.1 or WP_051444747.1.
- FAD + Hexanoyl-CoA (n-C6:0CoA) ⇌ FADH2 + Trans-Hex-2-enoyl-CoA in the cytosol. Acyl-CoA dehydrogenase (hexanoyl-CoA) (EC 1.3.99.3), no gene assigned.
- Acetyl-CoA + Hexanoyl-CoA (n-C6:0CoA) ⇌ 3-Oxooctanoyl-CoA + CoA in the cytosol. Acetyl-CoA C-acyltransferase (hexanoyl-CoA) (r) (EC 2.3.1.9), encoded by WP_028118551.1.
- 3-Oxooctanoyl-CoA + H+ + NADH ⇌ (S)-3-Hydroxyoctanoyl-CoA + NAD+ in the cytosol. 3-hydroxyacyl-CoA dehydrogenase (3-oxooctanoyl-CoA) (EC 1.1.1.35), encoded by WP_028118554.1.
- (S)-3-Hydroxyoctanoyl-CoA ⇌ H2O + Trans-Oct-2-enoyl-CoA in the cytosol. 3-hydroxyacyl-CoA dehydratase (3-hydroxyoctanoyl-CoA) (EC 4.2.1.74), encoded by WP_028118546.1 or WP_051444747.1.
- FAD + Octanoyl-CoA (n-C8:0CoA) ⇌ FADH2 + Trans-Oct-2-enoyl-CoA in the cytosol. Acyl-CoA dehydrogenase (octanoyl-CoA) (EC 1.3.99.3), no gene assigned.
- Acetyl-CoA + Octanoyl-CoA (n-C8:0CoA) ⇌ 3-Oxodecanoyl-CoA + CoA in the cytosol. Acetyl-CoA C-acyltransferase (octanoyl-CoA) (r) (EC 2.3.1.9), encoded by WP_028118551.1.
- 3-Oxodecanoyl-CoA + H+ + NADH ⇌ (S)-3-Hydroxydecanoyl-CoA + NAD+ in the cytosol. 3-hydroxyacyl-CoA dehydrogenase (3-oxodecanoyl-CoA) (EC 1.1.1.35), encoded by WP_028118554.1.
- (S)-3-Hydroxydecanoyl-CoA ⇌ Trans-Dec-2-enoyl-CoA + H2O in the cytosol. 3-hydroxyacyl-CoA dehydratase (3-hydroxydecanoyl-CoA) (EC 4.2.1.74), encoded by WP_028118546.1 or WP_051444747.1.
- Decanoyl-CoA (n-C10:0CoA) + FAD ⇌ Trans-Dec-2-enoyl-CoA + FADH2 in the cytosol. Acyl-CoA dehydrogenase (decanoyl-CoA) (EC 1.3.99.3), no gene assigned.
- Acetyl-CoA + Dodecanoyl-CoA (n-C12:0CoA) ⇌ 3-Oxotetradecanoyl-CoA + CoA in the cytosol. Acetyl-CoA C-acyltransferase (dodecanoyl-CoA) (r) (EC 2.3.1.9), encoded by WP_028118551.1.
- 3-Oxotetradecanoyl-CoA + H+ + NADH ⇌ (S)-3-Hydroxytetradecanoyl-CoA + NAD+ in the cytosol. 3-hydroxyacyl-CoA dehydrogenase (3-oxotetradecanoyl-CoA) (EC 1.1.1.35), encoded by WP_028118554.1.
- (S)-3-Hydroxytetradecanoyl-CoA ⇌ H2O + Trans-Tetradec-2-enoyl-CoA in the cytosol. 3-hydroxyacyl-CoA dehydratase (3-hydroxytetradecanoyl-CoA) (EC 4.2.1.74), encoded by WP_028118546.1 or WP_051444747.1.
- FAD + Tetradecanoyl-CoA (n-C14:0CoA) ⇌ FADH2 + Trans-Tetradec-2-enoyl-CoA in the cytosol. Acyl-CoA dehydrogenase (tetradecanoyl-CoA) (EC 1.3.99.3), no gene assigned.
- Tetradecenoyl-CoA (n-C14:1CoA) ⇌ Trans-Tetradec-2-enoyl-CoA in the cytosol. 3-cis-2-trans-enoyl-CoA isomerase (EC 5.3.3.8), encoded by WP_028118546.1 or WP_051444747.1.
- Acetyl-CoA + Tetradecanoyl-CoA (n-C14:0CoA) ⇌ 3-Oxohexadecanoyl-CoA + CoA in the cytosol. Acetyl-CoA C-acyltransferase (tetradecanoyl-CoA) (r) (EC 2.3.1.9), encoded by WP_028118551.1.
- 3-Oxohexadecanoyl-CoA + H+ + NADH ⇌ (S)-3-Hydroxyhexadecanoyl-CoA + NAD+ in the cytosol. 3-hydroxyacyl-CoA dehydrogenase (3-oxohexadecanoyl-CoA) (EC 1.1.1.35), encoded by WP_028118554.1.
- (S)-3-Hydroxyhexadecanoyl-CoA ⇌ H2O + Trans-Hexadec-2-enoyl-CoA in the cytosol. 3-hydroxyacyl-CoA dehydratase (3-hydroxyhexadecanoyl-CoA) (EC 4.2.1.74), encoded by WP_028118546.1 or WP_051444747.1.
- Hexadecenoyl-CoA (n-C16:1CoA) ⇌ Trans-Hexadec-2-enoyl-CoA in the cytosol. 3-cis-2-trans-enoyl-CoA isomerase (EC 5.3.3.8), encoded by WP_028118546.1 or WP_051444747.1.
- 3-Oxooctadecanoyl-CoA + CoA ⇌ Acetyl-CoA + Palmitoyl-CoA (n-C16:0CoA) in the cytosol. Acetyl-CoA acyltransferase (hexadecanoyl-CoA), (r), encoded by WP_028118551.1.
- Acetyl-CoA + ATP + Bicarbonate → ADP + H+ + Malonyl-CoA + Phosphate in the cytosol. Acetyl-CoA carboxylase (EC 6.4.1.2), no gene assigned.
- Acyl carrier protein + Malonyl-CoA ⇌ CoA + Malonyl-[acyl-carrier protein] in the cytosol. Malonyl-CoA-ACP transacylase (EC 2.3.1.86), no gene assigned.
- Acetyl-ACP + H+ + Malonyl-[acyl-carrier protein] → Acyl carrier protein + Acetoacetyl-ACP + CO2 in the cytosol. Beta-ketoacyl-ACP synthase (EC 2.3.1.86), encoded by WP_028118590.1 or (WP_028118590.1 and WP_084543880.1).
- Acyl carrier protein + Acetyl-CoA ⇌ Acetyl-ACP + CoA in the cytosol. Acetyl-CoA ACP transacylase (EC 2.3.1.86), encoded by WP_028118590.1 or WP_084543880.1 or (WP_028119204.1 and WP_084543880.1).
- Acetyl-CoA + H+ + Malonyl-[acyl-carrier protein] → Acetoacetyl-ACP + CO2 + CoA in the cytosol. Beta-ketoacyl-ACP synthase (2) (EC 2.3.1.180), encoded by WP_028118590.1 or WP_084543880.1 or (WP_028118590.1 and WP_084543880.1).
- Dodecanoyl-ACP (n-C12:0ACP) + 2 H+ + Malonyl-[acyl-carrier protein] + NADPH → (R)-3-Hydroxytetradecanoyl-[acyl-carrier protein] + Acyl carrier protein + CO2 + NADP+ in the cytosol. 3-hydroxy-myristoyl-ACP synthesis, encoded by (WP_028118589.1 and WP_028118590.1 and WP_084543880.1) or (WP_028118590.1 and WP_028118603.1 and WP_084543880.1) or (WP_028118590.1 and WP_028119750.1 and WP_084543880.1).
- H+ + Malonyl-[acyl-carrier protein] → Acetyl-ACP + CO2 in the cytosol. Malonyl-ACP decarboxylase (EC 4.1.1.87), encoded by WP_028118590.1.
- Octadecenoyl-CoA (n-C18:1CoA) ⇌ Trans-Octadec-2-enoyl-CoA in the cytosol. 3-cis-2-trans-enoyl-CoA isomerase (EC 5.3.3.8), encoded by WP_028118546.1 or WP_051444747.1.
- (S)-3-Hydroxyoctadecanoyl-CoA ⇌ H2O + Trans-Octadec-2-enoyl-CoA in the cytosol. 3-hydroxyacyl-CoA dehydratase (3-hydroxyoctadecanoyl-CoA) (EC 4.2.1.134), encoded by WP_028118546.1 or WP_051444747.1.
- 3-Oxododecanoyl-CoA + H+ + NADH ⇌ (S)-3-Hydroxydodecanoyl-CoA + NAD+ in the cytosol. 3-hydroxyacyl-CoA dehydrogenase (3-oxododecanoyl-CoA) (EC 1.1.1.35), encoded by WP_028118554.1.
- 3-Oxooctadecanoyl-CoA + H+ + NADH ⇌ (S)-3-Hydroxyoctadecanoyl-CoA + NAD+ in the cytosol. 3-hydroxyacyl-CoA dehydrogenase (3-oxooctadecanoyl-CoA), peroxisomal (EC 1.1.1.35), encoded by WP_028118554.1.